# Lysine degradation - Mariniflexile litorale
KEGG pathway mlil00310
Organism: Mariniflexile litorale (Prokaryotes > Bacteria > Bacteroidota > Mariniflexile)
Derived from the reference map by orthology, which does not show that the pathway is active here.
Only part of this genome's gene assignments is listed here.
Class: Metabolism > Amino acid metabolism

[Reactions]
5-Oxopentanoate <=> Glutarate. 5-Oxopentanoate + NAD+ + H2O <=> Glutarate + NADH + H+ (R02401, EC 1.2.1.20). Catalysed by succinate-semialdehyde dehydrogenase / glutarate-semialdehyde dehydrogenase: QLS71_012340, QLS71_016115, QLS71_016280.
Glutaryl-CoA => Crotonoyl-CoA. Glutaryl-CoA + Electron-transferring flavoprotein <=> Crotonoyl-CoA + Reduced electron-transferring flavoprotein + CO2 (R02488, EC 1.3.8.6). Catalysed by glutaryl-CoA dehydrogenase: QLS71_005210.
Acetoacetyl-CoA => Acetyl-CoA. 2 Acetyl-CoA <=> CoA + Acetoacetyl-CoA (R00238, EC 2.3.1.9). Catalysed by acetyl-CoA C-acetyltransferase: QLS71_000060.
[Dihydrolipoyllysine-residue succinyltransferase] S-glutaryldihydrolipoyllysine => Glutaryl-CoA. Glutaryl-CoA + Enzyme N6-(dihydrolipoyl)lysine <=> CoA + [Dihydrolipoyllysine-residue succinyltransferase] S-glutaryldihydrolipoyllysine (R02571, EC 2.3.1.61). Catalysed by 2-oxoglutarate dehydrogenase E2 component (dihydrolipoamide succinyltransferase): odhB (QLS71_008545), QLS71_012850.
Enzyme N6-(dihydrolipoyl)lysine => Enzyme N6-(lipoyl)lysine. Enzyme N6-(dihydrolipoyl)lysine + NAD+ <=> Enzyme N6-(lipoyl)lysine + NADH + H+ (R07618, EC 1.8.1.4). Catalysed by dihydrolipoyl dehydrogenase: lpdA (QLS71_017240), lpdA (QLS71_017730).
4-Trimethylammoniobutanal => 4-Trimethylammoniobutanoate. 4-Trimethylammoniobutanal + NAD+ + H2O <=> 4-Trimethylammoniobutanoate + NADH + H+ (R03283, EC 1.2.1.3). Catalysed by aldehyde dehydrogenase (NAD+): QLS71_017110.
